One subsystem of Gut microbiome atlas model msp_0009, a genome-scale metabolic model of [Clostridium] bolteae (metagenomic species pangenome msp_0009): 4 reactions.
The model file names no subsystems; reactions are grouped by the subsystem or pathway that their identifiers have in BiGG, VMH, KEGG or MetaCyc, so a group may be only a fragment of its pathway.

- H2O + NAD + Perillaldehyde → NADH + 2 H+ + Perillic acid in the cytosol. Aldehyde:NAD+ oxidoreductase (EC 1.2.1.3), no gene assigned.
- H2O + cis-2-Methyl-5-isopropylhexa-2,5-dienoyl-CoA ⇌ 3-Hydroxy-2,6-dimethyl-5-methylene-heptanoyl-CoA in the cytosol. cis-2-Methyl-5-isopropylhexa-2,5-dienoyl-CoA hydro-lyase (EC 4.2.1.17), no gene assigned.
- H2O + trans-2-Methyl-5-isopropylhexa-2,5-dienoyl-CoA ⇌ 3-Hydroxy-2,6-dimethyl-5-methylene-heptanoyl-CoA in the cytosol. trans-2-Methyl-5-isopropylhexa-2,5-dienoyl-CoA hydro-lyase (EC 4.2.1.17), no gene assigned.
- H2O + (4S,7R)-4-Isopropenyl-7-methyl-2-oxo-oxepanone → (3S)-6-Hydroxy-3-isopropenyl-heptanoate in the cytosol. 4-isopropenyl-7-methyloxepan-2-one lactonohydrolase (EC 3.1.1.83), no gene assigned.

Subsystem: Limonene and pinene degradation